Phosphatidylglycerol biosynthesis in Caldicellulosiruptor saccharolyticus DSM 8903

Class: Phospholipid metabolism. Proteins placed by automatic annotation (unreviewed entries).

Sub-pathway: phosphatidylglycerol from CDP-diacylglycerol
Step 1 of 2: CDP-diacylglycerol--glycerol-3-phosphate 1-phosphatidyltransferase (EC 2.7.8.5). Genes: Csac_2006 (A4XL06), Csac_2140 (A4XLD8)
  a CDP-1,2-diacyl-sn-glycerol + sn-glycerol 3-phosphate = a 1,2-diacyl-sn-glycero-3-phospho-(1'-sn-glycero-3'-phosphate) + CMP + H(+) [RHEA:12593]
